# Phytohormone action > cytokinin > transport > cytokinin transporter (ABCG14)

Organism: Vaccinium macrocarpon
Source: MapMan bin assignment (PLAZA 5.0)

Genes assigned to this bin (2):
- vmacro14241
- vmacro10511

Identifier: 11.4.4.1
Parent bin: Phytohormone action > cytokinin > transport
